Path2Models BMID000000142794: Butirosin and neomycin biosynthesis
Organism: butyrate-producing bacterium SS3/4
1 reaction and 3 genes.
The model assigns no subsystems; reactions are grouped by the KEGG pathway of their KEGG reaction, so a group may be only a fragment of its pathway. Arrows are two-way because the pipeline did not curate directions.

reaction | equation | compartment | EC | gene rule | PMID
ATP:D-glucose 6-phosphotransferase | H(+) + beta-D-glucose 6-phosphate(2-) + ADP <=> ATP + D-glucopyranose | intracellular | 2.7.1.1, 2.7.1.2 | CK3_03090 or CK3_08420 or CK3_21060 | -

Genes: CK3_03090, CK3_08420, CK3_21060